Urea degradation in Mesobaculum littorinae

Class: Nitrogen metabolism. Proteins placed by automatic annotation (unreviewed entries).

Sub-pathway: CO(2) and NH(3) from urea (urease route)
Step 1 of 1: urease (EC 3.5.1.5). Genes: ureC (EKE94_08100, A0A438AJR4), ureA (EKE94_04270, A0A438AMA8), ureB (EKE94_04265, A0A438AMR3)
  urea + 2 H2O + H(+) = hydrogencarbonate + 2 NH4(+) [RHEA:20557]
